Organism: Elaphomyces granulatus. Proteins placed by automatic annotation (unreviewed entries).

Sub-pathway: orotate from (S)-dihydroorotate (quinone route)
Step 1 of 1: dihydroorotate dehydrogenase (quinone) (EC 1.3.5.2). Genes: Egran_02388 (A0A232M0J4)
  (S)-dihydroorotate + a quinone = orotate + a quinol [RHEA:30187]

Sub-pathway: UMP from orotate
Step 1 of 2: orotate phosphoribosyltransferase (EC 2.4.2.10). Genes: Egran_01683 (A0A232M2E6)
  orotidine 5'-phosphate + diphosphate = orotate + 5-phospho-alpha-D-ribose 1-diphosphate [RHEA:10380]
Step 2 of 2: orotidine-5'-phosphate decarboxylase (EC 4.1.1.23). Genes: Egran_01638 (A0A232M2G2)
  orotidine 5'-phosphate + H(+) = UMP + CO2 [RHEA:11596]

Pathway: UMP biosynthesis via de novo pathway (pyrimidine metabolism) in Elaphomyces granulatus.
